Pathway: Tyrosine metabolism - Carassius gibelio (silver crucian carp)
KEGG pathway cgib00350
Organism: Carassius gibelio (silver crucian carp) (Eukaryotes > Animals > Fishes > Cypriniformes)
Derived from the reference map by orthology, which does not show that the pathway is active here.
Class: Metabolism > Amino acid metabolism

## Tyrosine degradation, tyrosine => homogentisate (module M00044, complete in this genome)
(1) L-Tyrosine => 3-(4-Hydroxyphenyl)pyruvate. L-Tyrosine + 2-Oxoglutarate <=> 3-(4-Hydroxyphenyl)pyruvate + L-Glutamate (R00734, EC 2.6.1.1, 2.6.1.5). Catalysed by tyrosine aminotransferase: 127934260, 127977307; aspartate aminotransferase, cytoplasmic: got1 (127970390), 128025968, got1l1 (128018361); aspartate aminotransferase, mitochondrial: got2b (127962559), 127934555, got2a (127977788), 128017742. Alternatively: L-Tyrosine + H2O + Oxygen <=> 3-(4-Hydroxyphenyl)pyruvate + Ammonia + Hydrogen peroxide (R00729, EC 1.4.3.2). Catalysed by L-amino-acid oxidase: il4i1 (127972193), 128029454.
(2) 3-(4-Hydroxyphenyl)pyruvate => Homogentisate. 3-(4-Hydroxyphenyl)pyruvate + Oxygen <=> Homogentisate + CO2 (R02521, EC 1.13.11.27). Catalysed by 4-hydroxyphenylpyruvate dioxygenase: hpdb (127963538), hpda (128014900).
(3) Homogentisate => 4-Maleylacetoacetate. Homogentisate + Oxygen <=> 4-Maleylacetoacetate (R02519, EC 1.13.11.5). Catalysed by homogentisate 1,2-dioxygenase: 127946596, hgd (128013516).
(4) 4-Maleylacetoacetate <=> 4-Fumarylacetoacetate (R03181, EC 5.2.1.2). Catalysed by maleylacetoacetate isomerase: gstz1 (127933336).
(5) 4-Fumarylacetoacetate => Acetoacetate + Fumarate. Acetoacetate + Fumarate <=> 4-Fumarylacetoacetate + H2O (R01364, EC 3.7.1.2). Catalysed by fumarylacetoacetase: 127961125, 128017381.

## Catecholamine biosynthesis, tyrosine => dopamine => noradrenaline => adrenaline (module M00042, complete in this genome)
(1) L-Tyrosine => 3,4-Dihydroxy-L-phenylalanine. L-Tyrosine + Oxygen <=> 3,4-Dihydroxy-L-phenylalanine + H2O (R00731, EC 1.14.18.1). Catalysed by tyrosinase: tyr (128029069). Alternatively: Tetrahydrobiopterin + L-Tyrosine + Oxygen <=> 3,4-Dihydroxy-L-phenylalanine + Dihydrobiopterin + H2O (R01815, EC 1.14.16.2). Catalysed by tyrosine 3-monooxygenase: th2 (127956588), 127946712, 128013814.
(2) 3,4-Dihydroxy-L-phenylalanine => Dopamine. 3,4-Dihydroxy-L-phenylalanine <=> Dopamine + CO2 (R02080, EC 4.1.1.28). Catalysed by aromatic-L-amino-acid/L-tryptophan decarboxylase: 127974302, 128030946.
(3) Dopamine => L-Noradrenaline. Dopamine + 2 Ascorbate + Oxygen <=> L-Noradrenaline + 2 Monodehydroascorbate + H2O (R02535, EC 1.14.17.1). Catalysed by dopamine beta-monooxygenase: 127966274.
(4) L-Noradrenaline => L-Adrenaline. S-Adenosyl-L-methionine + L-Noradrenaline <=> S-Adenosyl-L-homocysteine + L-Adrenaline (R02533, EC 2.1.1.28). Catalysed by phenylethanolamine N-methyltransferase: 127968979.

## Thyroid hormone biosynthesis, tyrosine => triiodothyronine/thyroxine (module M00043, complete in this genome)
(1) L-Tyrosine => 3-Iodo-L-tyrosine. Hydroiodic acid + 3-Iodo-L-tyrosine <=> Iodine + L-Tyrosine (R03539, EC 1.11.1.8). Catalysed by thyroid peroxidase: epx (128013963), tpo (128031820).
(2) 3-Iodo-L-tyrosine => 3,5-Diiodo-L-tyrosine. Hydroiodic acid + 3,5-Diiodo-L-tyrosine <=> 3-Iodo-L-tyrosine + Iodine (R03973, EC 1.11.1.8). Catalysed by thyroid peroxidase: epx, tpo.
(3) 3,5-Diiodo-L-tyrosine => Triiodothyronine. 3-Iodo-L-tyrosine + 3,5-Diiodo-L-tyrosine + Hydrogen peroxide <=> Triiodothyronine + Dehydroalanine + 2 H2O (R03953, EC 1.11.1.8). Catalysed by thyroid peroxidase: epx, tpo.
(4) From the product of step 2: 3,5-Diiodo-L-tyrosine => Thyroxine. 2 3,5-Diiodo-L-tyrosine + Hydrogen peroxide <=> Thyroxine + Dehydroalanine + 2 H2O (R03208, EC 1.11.1.8). Catalysed by thyroid peroxidase: epx, tpo.

## Further reactions
* 3,4-Dihydroxyphenylacetaldehyde => 3,4-Dihydroxyphenylacetate. 3,4-Dihydroxyphenylacetaldehyde + NAD+ + H2O <=> 3,4-Dihydroxyphenylacetate + NADH + H+ (R03300, EC 1.2.1.5). Catalysed by aldehyde dehydrogenase (NAD(P)+): aldh3b1 (127952931).
* 3,4-Dihydroxyphenylacetate => Homovanillate. S-Adenosyl-L-methionine + 3,4-Dihydroxyphenylacetate <=> S-Adenosyl-L-homocysteine + Homovanillate (R03304, EC 2.1.1.6). Catalysed by catechol O-methyltransferase: comta (127962933), 127972296, comtb (128022294), 128018954, 128029108.
* 3,4-Dihydroxyphenylacetaldehyde => 3,4-Dihydroxyphenylacetate. 3,4-Dihydroxyphenylacetaldehyde + NADP+ + H2O <=> 3,4-Dihydroxyphenylacetate + NADPH + H+ (R03302, EC 1.2.1.5). Catalysed by aldehyde dehydrogenase (NAD(P)+): aldh3b1.
* L-Dopachrome <=> 5,6-Dihydroxyindole-2-carboxylate (R03673, EC 5.3.3.12). Catalysed by dopachrome tautomerase: dct (127964464).
* 5,6-Dihydroxyindole-2-carboxylate => 5,6-Indolequinone-2-carboxylic acid. 2 5,6-Dihydroxyindole-2-carboxylate + Oxygen <=> 2 5,6-Indolequinone-2-carboxylic acid + 2 H2O (R08965, EC 1.14.18.-). Catalysed by tyrosinase-related protein 1: tyrp1a (127962349), 127963951, 127949170.
* 5,6-Dihydroxyindole => Indole-5,6-quinone. 2 5,6-Dihydroxyindole + Oxygen <=> 2 Indole-5,6-quinone + 2 H2O (R04884, EC 1.14.18.1). Catalysed by tyrosinase: tyr.
* L-Tyrosine => Tyramine. L-Tyrosine <=> Tyramine + CO2 (R00736, EC 4.1.1.28). Catalysed by aromatic-L-amino-acid/L-tryptophan decarboxylase: 127974302, 128030946.
* Tyramine => 4-Hydroxyphenylacetaldehyde. Tyramine + H2O + Oxygen <=> 4-Hydroxyphenylacetaldehyde + Ammonia + Hydrogen peroxide (R02382, EC 1.4.3.21, 1.4.3.4). Catalysed by monoamine oxidase: maoa (127965135), 128021321, 128019948; primary-amine oxidase: aoc2 (127953595), 127950319.
* 4-Hydroxyphenylacetaldehyde <=> 4-Hydroxyphenylacetate. 4-Hydroxyphenylacetaldehyde + NAD+ + H2O <=> 4-Hydroxyphenylacetate + NADH + H+ (R02695, EC 1.2.1.5). Catalysed by aldehyde dehydrogenase (NAD(P)+): aldh3b1.
* 3-Fumarylpyruvate => Pyruvate + Fumarate. 3-Fumarylpyruvate + H2O <=> Fumarate + Pyruvate (R01085, EC 3.7.1.5). Catalysed by acylpyruvate hydrolase: fahd1 (127953908), 127941342.
* Gentisate aldehyde => 2,5-Dihydroxybenzoate. 2,5-Dihydroxybenzoate + Hydrogen peroxide <=> Gentisate aldehyde + Oxygen + H2O (R02657, EC 1.2.3.1). Catalysed by aldehyde oxidase: aox6 (127942713), aox5 (127987425).
* 4-Hydroxyphenylacetaldehyde <=> 4-Hydroxyphenylacetate. 4-Hydroxyphenylacetaldehyde + NADP+ + H2O <=> 4-Hydroxyphenylacetate + NADPH + H+ (R02697, EC 1.2.1.5). Catalysed by aldehyde dehydrogenase (NAD(P)+): aldh3b1.
* L-Tyrosine => Dopaquinone. 3,4-Dihydroxy-L-phenylalanine + L-Tyrosine + Oxygen <=> Dopaquinone + 3,4-Dihydroxy-L-phenylalanine + H2O (R02078, EC 1.14.18.1). Catalysed by tyrosinase: tyr.
* 3-(4-Hydroxyphenyl)pyruvate <=> 2-Hydroxy-3-(4-hydroxyphenyl)propenoate (R03342, EC 5.3.2.1). Catalysed by phenylpyruvate tautomerase: 127971716, mif (128027012).
* Dopamine => 3,4-Dihydroxyphenylacetaldehyde. Dopamine + H2O + Oxygen <=> 3,4-Dihydroxyphenylacetaldehyde + Ammonia + Hydrogen peroxide (R04300, EC 1.4.3.21, 1.4.3.4). Catalysed by monoamine oxidase: maoa, 128021321, 128019948; primary-amine oxidase: aoc2, 127950319.
* Dopamine => 3-Methoxytyramine. S-Adenosyl-L-methionine + Dopamine <=> S-Adenosyl-L-homocysteine + 3-Methoxytyramine (R04301, EC 2.1.1.6). Catalysed by catechol O-methyltransferase: comta, 127972296, comtb, 128018954, 128029108.
* 3-Methoxytyramine => 3-Methoxy-4-hydroxyphenylacetaldehyde. 3-Methoxytyramine + H2O + Oxygen <=> 3-Methoxy-4-hydroxyphenylacetaldehyde + Hydrogen peroxide + Ammonia (R04890, EC 1.4.3.4). Catalysed by monoamine oxidase: maoa, 128021321, 128019948.
* 3-Methoxy-4-hydroxyphenylacetaldehyde => Homovanillate. 3-Methoxy-4-hydroxyphenylacetaldehyde + NAD+ + H2O <=> Homovanillate + NADH + H+ (R04888, EC 1.2.1.5). Catalysed by aldehyde dehydrogenase (NAD(P)+): aldh3b1.
* 3-Methoxy-4-hydroxyphenylacetaldehyde => Homovanillate. 3-Methoxy-4-hydroxyphenylacetaldehyde + NADP+ + H2O <=> Homovanillate + NADPH + H+ (R04889, EC 1.2.1.5). Catalysed by aldehyde dehydrogenase (NAD(P)+): aldh3b1.
* L-Noradrenaline => 3,4-Dihydroxymandelaldehyde. L-Noradrenaline + H2O + Oxygen <=> 3,4-Dihydroxymandelaldehyde + Ammonia + Hydrogen peroxide (R02532, EC 1.4.3.4). Catalysed by monoamine oxidase: maoa, 128021321, 128019948.
* 3,4-Dihydroxymandelaldehyde <=> 3,4-Dihydroxymandelate. 3,4-Dihydroxymandelaldehyde + NAD+ + H2O <=> 3,4-Dihydroxymandelate + NADH + H+ (R04882, EC 1.2.1.5). Catalysed by aldehyde dehydrogenase (NAD(P)+): aldh3b1.
* 3,4-Dihydroxymandelate <=> 3-Methoxy-4-hydroxymandelate. S-Adenosyl-L-methionine + 3,4-Dihydroxymandelate <=> S-Adenosyl-L-homocysteine + 3-Methoxy-4-hydroxymandelate (R04887, EC 2.1.1.6). Catalysed by catechol O-methyltransferase: comta, 127972296, comtb, 128018954, 128029108.
* 3,4-Dihydroxymandelaldehyde <=> 3,4-Dihydroxymandelate. 3,4-Dihydroxymandelaldehyde + NADP+ + H2O <=> 3,4-Dihydroxymandelate + NADPH + H+ (R04883, EC 1.2.1.5). Catalysed by aldehyde dehydrogenase (NAD(P)+): aldh3b1.
* L-Noradrenaline => L-Normetanephrine. S-Adenosyl-L-methionine + L-Noradrenaline <=> S-Adenosyl-L-homocysteine + L-Normetanephrine (R02534, EC 2.1.1.6). Catalysed by catechol O-methyltransferase: comta, 127972296, comtb, 128018954, 128029108.
* L-Normetanephrine => 3-Methoxy-4-hydroxyphenylglycolaldehyde. L-Normetanephrine + H2O + Oxygen <=> 3-Methoxy-4-hydroxyphenylglycolaldehyde + Ammonia + Hydrogen peroxide (R04893, EC 1.4.3.4). Catalysed by monoamine oxidase: maoa, 128021321, 128019948.
* 3-Methoxy-4-hydroxyphenylglycolaldehyde => 3-Methoxy-4-hydroxymandelate. 3-Methoxy-4-hydroxyphenylglycolaldehyde + NAD+ + H2O <=> 3-Methoxy-4-hydroxymandelate + NADH + H+ (R04891, EC 1.2.1.5). Catalysed by aldehyde dehydrogenase (NAD(P)+): aldh3b1.
* 3-Methoxy-4-hydroxyphenylglycolaldehyde => 3-Methoxy-4-hydroxymandelate. 3-Methoxy-4-hydroxyphenylglycolaldehyde + NADP+ + H2O <=> 3-Methoxy-4-hydroxymandelate + NADPH + H+ (R04892, EC 1.2.1.5). Catalysed by aldehyde dehydrogenase (NAD(P)+): aldh3b1.
* L-Adrenaline => 3,4-Dihydroxymandelaldehyde. L-Adrenaline + H2O + Oxygen <=> 3,4-Dihydroxymandelaldehyde + Methylamine + Hydrogen peroxide (R02919, EC 1.4.3.4). Catalysed by monoamine oxidase: maoa, 128021321, 128019948.
* L-Adrenaline => L-Metanephrine. S-Adenosyl-L-methionine + L-Adrenaline <=> S-Adenosyl-L-homocysteine + L-Metanephrine (R02920, EC 2.1.1.6). Catalysed by catechol O-methyltransferase: comta, 127972296, comtb, 128018954, 128029108.
* L-Metanephrine => 3-Methoxy-4-hydroxyphenylglycolaldehyde. L-Metanephrine + H2O + Oxygen <=> 3-Methoxy-4-hydroxyphenylglycolaldehyde + Hydrogen peroxide + Methylamine (R04894, EC 1.4.3.4). Catalysed by monoamine oxidase: maoa, 128021321, 128019948.
* 3,4-Dihydroxyphenylethyleneglycol <=> 3,4-Dihydroxymandelaldehyde. 3,4-Dihydroxyphenylethyleneglycol + NAD+ <=> 3,4-Dihydroxymandelaldehyde + NADH + H+ (R04880, EC 1.1.1.1). Catalysed by S-(hydroxymethyl)glutathione dehydrogenase / alcohol dehydrogenase: adh5 (127971450), zgc:77938 (127971510), adh5l (127971511), 127934282, 127970195, 127970196, 128026349, 128027309, 128027495.
* 3,4-Dihydroxyphenylethyleneglycol => 3-Methoxy-4-hydroxyphenylethyleneglycol. S-Adenosyl-L-methionine + 3,4-Dihydroxyphenylethyleneglycol <=> S-Adenosyl-L-homocysteine + 3-Methoxy-4-hydroxyphenylethyleneglycol (R04881, EC 2.1.1.6). Catalysed by catechol O-methyltransferase: comta, 127972296, comtb, 128018954, 128029108.

## Compounds on the reference map, across all species
Pyruvate; Succinate; L-Tyrosine; Fumarate; Phenol; Acetoacetate; Succinate semialdehyde; 3,4-Dihydroxy-L-phenylalanine; Tyramine; Hydroquinone; Homogentisate; L-Noradrenaline; 2,5-Dihydroxybenzoate; 4-Hydroxyphenylacetate; L-Adrenaline; 4-Coumarate; Dopaquinone; 4-Maleylacetoacetate; 3,5-Diiodo-L-tyrosine; 4-Fumarylacetoacetate; 3,4-Dihydroxyphenylacetate; 3-(4-Hydroxyphenyl)pyruvate; Maleic acid; L-Dopachrome; Thyroxine; Rosmarinate; Maleylpyruvate; N-Methyltyramine; Triiodothyronine; 3-Fumarylpyruvate; 3-Iodo-L-tyrosine; 2-Oxohept-3-enedioate; 4-Chlorophenylacetate; Dopamine; 4-Hydroxyphenylacetaldehyde; (R)-3-(4-Hydroxyphenyl)lactate; 3,4-Dihydroxyphenylacetaldehyde; 3-(3,4-Dihydroxyphenyl)pyruvate; 5-Carboxy-2-oxohept-3-enedioate; 5,6-Dihydroxyindole-2-carboxylate; 5-Carboxymethyl-2-hydroxymuconate; 3-Amino-3-(4-hydroxyphenyl)propanoate; 2-Hydroxy-5-carboxymethylmuconate semialdehyde; 4-(L-Alanin-3-yl)-2-hydroxy-cis,cis-muconate 6-semialdehyde; 5-(L-Alanin-3-yl)-2-hydroxy-cis,cis-muconate 6-semialdehyde; 4-Hydroxyphenylacetyl-CoA; 2-Hydroxy-3-(4-hydroxyphenyl)propenoate; 3,4-Dihydroxyphenylethyleneglycol; 3,4-Dihydroxymandelaldehyde; 5,6-Dihydroxyindole; Indole-5,6-quinone; 3,4-Dihydroxymandelate; 3-Methoxy-4-hydroxyphenylacetaldehyde; Homovanillate; 3-Methoxy-4-hydroxyphenylglycolaldehyde; 3-Methoxy-4-hydroxymandelate; Gentisate aldehyde; 3-Methoxytyramine; L-Metanephrine; L-Normetanephrine; 3-Hydroxyphenylacetate; 3-Methoxy-4-hydroxyphenylethyleneglycol; 4-Hydroxyphenylacetylglutamic acid; p-Hydroxyphenylacetylglycine; 2-Hydroxyhepta-2,4-dienedioate; 2-Carboxy-2,3-dihydro-5,6-dihydroxyindole; 4-Hydroxyphenylethanol; Salidroside; Stizolobate; Stizolobinate; Hordenine; 2,4-Dihydroxyhept-2-enedioate; 3,4-Dihydroxyphenylpropanoate; Cysteinyldopa; Phaeomelanin; Eumelanin; 5,6-Indolequinone-2-carboxylic acid; (R)-3-(3,4-Dihydroxyphenyl)lactate

## Modules complete in this genome
* Thyroid hormone biosynthesis, tyrosine => triiodothyronine/thyroxine (M00043)
* Catecholamine biosynthesis, tyrosine => dopamine => noradrenaline => adrenaline (M00042)
* Tyrosine degradation, tyrosine => homogentisate (M00044)

## Related pathways
* Citrate cycle (TCA cycle); Phenylalanine metabolism; Phenylalanine, tyrosine and tryptophan biosynthesis; Pyruvate metabolism; Butanoate metabolism
